Pathway: Valine, leucine and isoleucine degradation - Bradyrhizobium symbiodeficiens
KEGG pathway bsym00280
Organism: Bradyrhizobium symbiodeficiens (Prokaryotes > Bacteria > Alphaproteobacteria > Bradyrhizobium)
Genes are placed on KEGG's reference pathway by orthology. The organism may not use every step.
Class: Metabolism > Amino acid metabolism

## Propanoyl-CoA metabolism, propanoyl-CoA => succinyl-CoA (module M00741, complete in this genome)
(1) Propanoyl-CoA => (S)-Methylmalonyl-CoA. ATP + Propanoyl-CoA + HCO3- <=> ADP + Orthophosphate + (S)-Methylmalonyl-CoA (R01859, EC 6.4.1.3). Catalysed by propionyl-CoA carboxylase alpha subunit: CIT39_17660; propionyl-CoA carboxylase beta subunit: CIT39_18130.
(2) (S)-Methylmalonyl-CoA <=> (R)-Methylmalonyl-CoA. (R)-Methylmalonyl-CoA <=> (S)-Methylmalonyl-CoA (R02765, EC 5.1.99.1). Catalysed by methylmalonyl-CoA/ethylmalonyl-CoA epimerase: mce (CIT39_16195).
(3) (R)-Methylmalonyl-CoA <=> Succinyl-CoA (R00833, EC 5.4.99.2). Catalysed by methylmalonyl-CoA mutase: scpA (CIT39_08890).

## Leucine degradation, leucine => acetoacetate + acetyl-CoA (module M00036, partly present)
(1) L-Leucine <=> 4-Methyl-2-oxopentanoate. L-Leucine + 2-Oxoglutarate <=> 4-Methyl-2-oxopentanoate + L-Glutamate (R01090, EC 2.6.1.42). Catalysed by branched-chain amino acid aminotransferase: CIT39_02525, CIT39_33020.
(2) 4-Methyl-2-oxopentanoate + Enzyme N6-(lipoyl)lysine => [Dihydrolipoyllysine-residue (2-methylpropanoyl)transferase] S-(3-methylbutanoyl)dihydrolipoyllysine. Reaction R07601 then R07602. No gene is listed for this step.
(3) [Dihydrolipoyllysine-residue (2-methylpropanoyl)transferase] S-(3-methylbutanoyl)dihydrolipoyllysine => 3-Methylbutanoyl-CoA + Enzyme N6-(dihydrolipoyl)lysine. Reaction R04097. No gene is listed for this step.
(4) Enzyme N6-(dihydrolipoyl)lysine => Enzyme N6-(lipoyl)lysine. Enzyme N6-(dihydrolipoyl)lysine + NAD+ <=> Enzyme N6-(lipoyl)lysine + NADH + H+ (R07618, EC 1.8.1.4). Catalysed by dihydrolipoyl dehydrogenase: lpdA (CIT39_15705), lpdA (CIT39_32230).
(5) From the product of step 3: 3-Methylbutanoyl-CoA => 3-Methylcrotonyl-CoA. 3-Methylbutanoyl-CoA + FAD <=> 3-Methylcrotonyl-CoA + FADH2 (R04095, EC 1.3.8.4, 1.3.8.7). Catalysed by acyl-CoA dehydrogenase: CIT39_24860, CIT39_08290, CIT39_11290, CIT39_08570, CIT39_29660, CIT39_29785, CIT39_22845, CIT39_18610, CIT39_10770, CIT39_00145, CIT39_00240, CIT39_03590, CIT39_03735, CIT39_08325; isovaleryl-CoA dehydrogenase: CIT39_13895.
(6) 3-Methylcrotonyl-CoA => 3-Methylglutaconyl-CoA. ATP + 3-Methylcrotonyl-CoA + HCO3- <=> ADP + Orthophosphate + 3-Methylglutaconyl-CoA (R04138, EC 6.4.1.4). Catalysed by 3-methylcrotonyl-CoA carboxylase alpha subunit: CIT39_13905; 3-methylcrotonyl-CoA carboxylase beta subunit: CIT39_13900.
(7) 3-Methylglutaconyl-CoA <=> (S)-3-Hydroxy-3-methylglutaryl-CoA. (S)-3-Hydroxy-3-methylglutaryl-CoA <=> 3-Methylglutaconyl-CoA + H2O (R02085, EC 4.2.1.18). Catalysed by methylglutaconyl-CoA hydratase: CIT39_00285.
(8) (S)-3-Hydroxy-3-methylglutaryl-CoA => Acetoacetate. (S)-3-Hydroxy-3-methylglutaryl-CoA <=> Acetyl-CoA + Acetoacetate (R01360, EC 4.1.3.4). Catalysed by hydroxymethylglutaryl-CoA lyase: CIT39_13910.

## Further reactions
  (S)-2-Methylbutanoyl-CoA => 2-Methylbut-2-enoyl-CoA. (S)-2-Methylbutanoyl-CoA + Acceptor <=> 2-Methylbut-2-enoyl-CoA + Reduced acceptor (R03172, EC 1.3.8.7). Catalysed by acyl-CoA dehydrogenase: CIT39_24860, CIT39_08290, CIT39_11290, CIT39_08570, CIT39_29660, CIT39_29785, CIT39_22845, CIT39_18610, CIT39_10770, CIT39_00145, CIT39_00240, CIT39_03590, CIT39_03735, CIT39_08325.
  2-Methylbut-2-enoyl-CoA => (2S,3S)-3-Hydroxy-2-methylbutanoyl-CoA. (2S,3S)-3-Hydroxy-2-methylbutanoyl-CoA <=> 2-Methylbut-2-enoyl-CoA + H2O (R04204, EC 4.2.1.17). Catalysed by enoyl-CoA hydratase: CIT39_08790; 3-hydroxyacyl-CoA dehydrogenase / enoyl-CoA hydratase / 3-hydroxybutyryl-CoA epimerase: CIT39_05400, CIT39_00655.
  (2S,3S)-3-Hydroxy-2-methylbutanoyl-CoA <=> 2-Methylacetoacetyl-CoA. (2S,3S)-3-Hydroxy-2-methylbutanoyl-CoA + NAD+ <=> 2-Methylacetoacetyl-CoA + NADH + H+ (R04203, EC 1.1.1.35). Catalysed by 3-hydroxyacyl-CoA dehydrogenase / enoyl-CoA hydratase / 3-hydroxybutyryl-CoA epimerase: CIT39_05400, CIT39_00655.
  Acetyl-CoA <=> Acetoacetyl-CoA. 2 Acetyl-CoA <=> CoA + Acetoacetyl-CoA (R00238, EC 2.3.1.9). Catalysed by acetyl-CoA C-acetyltransferase: CIT39_22030, CIT39_33035, CIT39_18045, CIT39_02855, CIT39_11600, CIT39_11705, CIT39_08265, CIT39_05395, CIT39_27055, CIT39_01375, CIT39_00650.
  2-Methylpropanoyl-CoA => 2-Methylprop-2-enoyl-CoA. 2-Methylpropanoyl-CoA + Acceptor <=> 2-Methylprop-2-enoyl-CoA + Reduced acceptor (R02661, EC 1.3.8.7). Catalysed by acyl-CoA dehydrogenase: CIT39_24860, CIT39_08290, CIT39_11290, CIT39_08570, CIT39_29660, CIT39_29785, CIT39_22845, CIT39_18610, CIT39_10770, CIT39_00145, CIT39_00240, CIT39_03590, CIT39_03735, CIT39_08325.
  2-Methylprop-2-enoyl-CoA => (S)-3-Hydroxyisobutyryl-CoA. 2-Methylprop-2-enoyl-CoA + H2O <=> (S)-3-Hydroxyisobutyryl-CoA (R04224, EC 4.2.1.17). Catalysed by enoyl-CoA hydratase: CIT39_08790; 3-hydroxyacyl-CoA dehydrogenase / enoyl-CoA hydratase / 3-hydroxybutyryl-CoA epimerase: CIT39_05400, CIT39_00655.
  (S)-3-Hydroxyisobutyrate <=> (S)-Methylmalonate semialdehyde. (S)-3-Hydroxyisobutyrate + NAD+ <=> (S)-Methylmalonate semialdehyde + NADH + H+ (R05066, EC 1.1.1.31). Catalysed by 3-hydroxyisobutyrate dehydrogenase: mmsB (CIT39_11745), CIT39_13310, CIT39_10745, CIT39_04505.
  (S)-Methylmalonate semialdehyde => Methylmalonate. (S)-Methylmalonate semialdehyde + NAD+ + H2O <=> Methylmalonate + NADH + H+ (R03869, EC 1.2.1.3). Catalysed by aldehyde dehydrogenase (NAD+): CIT39_07740, CIT39_01850.
  Methylmalonate => (R)-Methylmalonyl-CoA. Methylmalonate + CoA + ATP <=> (R)-Methylmalonyl-CoA + AMP + Diphosphate (R03383, EC 6.2.1.-). Catalysed by malonyl-CoA/methylmalonyl-CoA synthetase: CIT39_31910.
  3-Methylcrotonyl-CoA <=> 3-Hydroxyisovaleryl-CoA. 3-Hydroxyisovaleryl-CoA <=> 3-Methylcrotonyl-CoA + H2O (R04137, EC 4.2.1.17). Catalysed by enoyl-CoA hydratase: CIT39_08790; 3-hydroxyacyl-CoA dehydrogenase / enoyl-CoA hydratase / 3-hydroxybutyryl-CoA epimerase: CIT39_05400, CIT39_00655.
  Acetoacetate <=> Acetoacetyl-CoA. Succinyl-CoA + Acetoacetate <=> Succinate + Acetoacetyl-CoA (R00410, EC 2.8.3.5). Catalysed by 3-oxoacid CoA-transferase subunit A: CIT39_25745; 3-oxoacid CoA-transferase subunit B: CIT39_25740.
  Acetoacetate => Acetoacetyl-CoA. ATP + Acetoacetate + CoA <=> AMP + Diphosphate + Acetoacetyl-CoA (R01357, EC 6.2.1.16). Catalysed by acetoacetyl-CoA synthetase: CIT39_15140.
  L-Valine <=> 3-Methyl-2-oxobutanoic acid. L-Valine + 2-Oxoglutarate <=> 3-Methyl-2-oxobutanoic acid + L-Glutamate (R01214, EC 2.6.1.42). Catalysed by branched-chain amino acid aminotransferase: CIT39_02525, CIT39_33020.
  2-Methyl-3-oxopropanoate => Propanoyl-CoA. 2-Methyl-3-oxopropanoate + CoA + NAD+ <=> Propanoyl-CoA + CO2 + NADH + H+ (R00922, EC 1.2.1.27). Catalysed by malonate-semialdehyde dehydrogenase (acetylating) / methylmalonate-semialdehyde dehydrogenase: CIT39_11730.
  L-Isoleucine <=> (S)-3-Methyl-2-oxopentanoic acid. L-Isoleucine + 2-Oxoglutarate <=> (S)-3-Methyl-2-oxopentanoic acid + L-Glutamate (R02199, EC 2.6.1.42). Catalysed by branched-chain amino acid aminotransferase: CIT39_02525, CIT39_33020.
  L-3-Aminoisobutanoate <=> (S)-Methylmalonate semialdehyde. L-Alanine + (S)-Methylmalonate semialdehyde <=> Pyruvate + L-3-Aminoisobutanoate (R04187, EC 2.6.1.18). Catalysed by beta-alanine--pyruvate transaminase: CIT39_04060.

## Modules complete in this genome
  Propanoyl-CoA metabolism, propanoyl-CoA => succinyl-CoA (M00741)
